Degradation of flavonoids - Schaalia odontolytica
KEGG pathway soo00946
Organism: Schaalia odontolytica (Prokaryotes > Bacteria > Actinomycetota > Schaalia)
Projected from a reference pathway through KEGG orthologs, so not all of it need apply to this organism.
Class: Metabolism > Biosynthesis of other secondary metabolites

[Reactions]
* Daidzin => Daidzein. Daidzin + H2O <=> Daidzein + beta-D-Glucose (R13051, EC 3.2.1.21). Catalysed by beta-glucosidase: FBF35_04470, FBF35_08775.
* Genistin => Genistein. Genistin + H2O <=> Genistein + beta-D-Glucose (R13052, EC 3.2.1.21). Catalysed by beta-glucosidase: FBF35_04470, FBF35_08775.
* Isoquercitrin => Quercetin. Isoquercitrin + H2O <=> Quercetin + beta-D-Glucose (R13065, EC 3.2.1.21). Catalysed by beta-glucosidase: FBF35_04470, FBF35_08775.
* Naringenin 7-O-beta-D-glucoside => Naringenin. Naringenin 7-O-beta-D-glucoside + H2O <=> Naringenin + beta-D-Glucose (R13081, EC 3.2.1.21). Catalysed by beta-glucosidase: FBF35_04470, FBF35_08775.
